Malonyl-CoA biosynthesis in Mucilaginibacter xinganensis

Class: Lipid metabolism. Proteins placed by automatic annotation (unreviewed entries).

Sub-pathway: malonyl-CoA from acetyl-CoA
Step 1 of 1: biotin carboxylase (EC 6.3.4.14). Genes: MuYL_0751 (A0A223NT12)
  N(6)-biotinyl-L-lysyl-[protein] + hydrogencarbonate + ATP = N(6)-carboxybiotinyl-L-lysyl-[protein] + ADP + phosphate + H(+) [RHEA:13501]
Step 1 of 1: acetyl-CoA carboxytransferase (EC 2.1.3.15). Genes: accD (MuYL_1858, A0A223NVP7), accA (MuYL_4352, A0A223P2B3)
  N(6)-carboxybiotinyl-L-lysyl-[protein] + acetyl-CoA = N(6)-biotinyl-L-lysyl-[protein] + malonyl-CoA [RHEA:54728]

Not placed at a step:
Other members. Genes: MuYL_3374 (A0A223NZE3)
